CDP-diacylglycerol biosynthesis in Polarella glacialis

Class: Phospholipid metabolism. Proteins placed by automatic annotation (unreviewed entries).

Sub-pathway: CDP-diacylglycerol from sn-glycerol 3-phosphate
Step 3 of 3: phosphatidate cytidylyltransferase (EC 2.7.7.41). Genes: PGLA1383_LOCUS52357 (A0A813HH81)
  a 1,2-diacyl-sn-glycero-3-phosphate + CTP + H(+) = a CDP-1,2-diacyl-sn-glycerol + diphosphate [RHEA:16229]

Not placed at a step:
Other members. Genes: PGLA1383_LOCUS9089 (A0A813DXF1), PGLA1383_LOCUS39933 (A0A813GEA8)
